(S)-allantoin degradation in Amycolatopsis antarctica

Class: Nitrogen metabolism. Proteins placed by automatic annotation (unreviewed entries).

Sub-pathway: (S)-ureidoglycolate from allantoate (aminidohydrolase route)
Step 1 of 1: allantoicase (EC 3.5.3.4). Genes: alc (CFN78_07600, A0A263D994)
  allantoate + H2O = (S)-ureidoglycolate + urea [RHEA:11016]
